Pathway: Mismatch repair - Exiguobacterium marinum
KEGG pathway emm03430
Organism: Exiguobacterium marinum (Prokaryotes > Bacteria > Bacilli > Exiguobacterium)
Genes are placed on KEGG's reference pathway by orthology. The organism may not use every step.
Class: Genetic Information Processing > Replication and repair

Genes:
  mutS (PTI97_06430): DNA mismatch repair protein MutS [K03555]
  PTI97_00500: endonuclease MutS2 [K07456]
  PTI97_03950: endonuclease MutS2 [K07456]
  mutL (PTI97_06435): DNA mismatch repair endonuclease MutL [K03572]
  pcrA (PTI97_02205): DNA helicase PcrA [K03657; EC 5.6.2.4]
  xseA (PTI97_08315): exodeoxyribonuclease VII large subunit [K03601; EC 3.1.11.6]
  xseB (PTI97_08310): exodeoxyribonuclease VII small subunit [K03602; EC 3.1.11.6]
  recJ (PTI97_04575): single-stranded-DNA-specific exonuclease RecJ [K07462; EC 3.1.-.-]
  ssb (PTI97_14325): single-stranded DNA-binding protein [K03111]
  PTI97_09075: DNA polymerase III subunit alpha [K02337; EC 2.7.7.7]
  PTI97_05835: PolC-type DNA polymerase III [K03763; EC 2.7.7.7]
  dnaN (PTI97_14240): DNA polymerase III subunit beta [K02338; EC 2.7.7.7]
  dnaX (PTI97_14120): DNA polymerase III subunit gamma/tau [K02343; EC 2.7.7.7]
  holA (PTI97_08855): DNA polymerase III subunit delta [K02340; EC 2.7.7.7]
  PTI97_13995: DNA polymerase III subunit delta' [K02341; EC 2.7.7.7]
  PTI97_07500: 3'-5' exonuclease [K02342; EC 2.7.7.7]
  ligA (PTI97_02210): NAD-dependent DNA ligase LigA [K01972; EC 6.5.1.2]
